Organism: Humulus lupulus var. lupulus

Inferred computationally, by protein orthology, from the curated rice pathway; names of forms and residue numbers follow that pathway's proteins.

Steps:

Step 1. 2-hydroxyformononetin+NADPH->(-)-vestitone+NADP+
Inputs: 2-hydroxyformononetin + NADPH + H+
Outputs: (-)-vestitone + NADP+
Takes place in: cytosol
Catalyst: Homologues of isoflavone reductase homolog IRL (LOC_OS01G01650.1), 2'-hydroxyisoflavone reductase activity (EC 1.3.1.45)
Where:
  Homologues of isoflavone reductase homolog IRL (LOC_OS01G01650.1) = any of HUMLU_pri_008309F.g2.t2, HUMLU_pri_004847F.g10.t1

Members (2): HUMLU_pri_004847F.g10.t1, HUMLU_pri_008309F.g2.t2

Pathway: Medicarpin biosynthesis
Plant Reactome R-HLP-1119453; GO: flavonoid phytoalexin biosynthetic process (GO:0009716)

Part of: Secondary metabolism